L-tryptophan biosynthesis in Mitsuokella jalaludinii

Class: Amino-acid biosynthesis. Proteins placed by automatic annotation (unreviewed entries).

Sub-pathway: L-tryptophan from chorismate
Step 2 of 5: anthranilate phosphoribosyltransferase (EC 2.4.2.18). Genes: trpD (ERS852385_00153, A0A173WEC0)
  N-(5-phospho-beta-D-ribosyl)anthranilate + diphosphate = 5-phospho-alpha-D-ribose 1-diphosphate + anthranilate [RHEA:11768]
Step 3 of 5: phosphoribosylanthranilate isomerase (EC 5.3.1.24). Genes: trpF (ERS852385_00816, A0A173Y1X5)
  N-(5-phospho-beta-D-ribosyl)anthranilate = 1-(2-carboxyphenylamino)-1-deoxy-D-ribulose 5-phosphate [RHEA:21540]
Step 4 of 5: indole-3-glycerol-phosphate synthase (EC 4.1.1.48). Genes: trpC (ERS852385_00817, A0A173Y226)
  1-(2-carboxyphenylamino)-1-deoxy-D-ribulose 5-phosphate + H(+) = (1S,2R)-1-C-(indol-3-yl)glycerol 3-phosphate + CO2 + H2O [RHEA:23476]
Step 5 of 5: tryptophan synthase (EC 4.2.1.20). Genes: trpB (ERS852385_00818, A0A173Y253), trpA (ERS852385_00819, A0A173Y2W5)
  (1S,2R)-1-C-(indol-3-yl)glycerol 3-phosphate + L-serine = D-glyceraldehyde 3-phosphate + L-tryptophan + H2O [RHEA:10532]
